MapMan bin: Protein homeostasis > ubiquitin-proteasome system > 26S proteasome > 19S regulatory particle > non-ATPase components > regulatory component RPN11
Species: Trochodendron aralioides
Database: MapMan bin assignment (PLAZA 5.0)
Identifier: 19.2.5.2.2.10
Parent bin: Protein homeostasis > ubiquitin-proteasome system > 26S proteasome > 19S regulatory particle > non-ATPase components

Genes assigned to this bin (3):
- TAR627G1181
- TAR628G1274
- TAR376G1045
